Path2Models BMID000000142791: Chlorocyclohexane and chlorobenzene degradation
Organism: Natrinema sp. (strain J7-2)
1 reaction and 1 gene.
The model assigns no subsystems; reactions are grouped by the KEGG pathway of their KEGG reaction, so a group may be only a fragment of its pathway. Arrows are two-way because the pipeline did not curate directions.

- H(+) + glycolate + Cl(-) <-> chloroacetate + H2O in the intracellular. Chloroacetic acid halidohydrolase (EC 3.8.1.10, 3.8.1.2, 3.8.1.3, 3.8.1.9), encoded by NJ7G_0300. KEGG R05287.